AGORA2 Streptococcus sanguinis SK1057: Cell wall biosynthesis
Organism: Streptococcus sanguinis SK1057
62 reactions and 40 genes.

- CMP + 2 H+ + Plasmenylethanolamine <-> 1-Alkenyl-2-acylglycerol + CDP-ethanolamine(1-) in the cytosol. R07384, encoded by WP_004185601.1 or HMPREF9394_RS08260. MetaNetX MNXR17268.
- N-Acetyl-beta-D-mannosaminyl-1,4-N-acetyl-D- glucosaminyldiphosphoundecaprenol + 45 CDPglycerol <-> 45 CMP + 45 H+ + Prenol-45n teichoic acid in the cytosol. CDP-glycerol polyglycerophosphate glycerophosphotransferase, no gene assigned. MetaNetX MNXR28650.
- 45 D-alanine + 45 ATP + Prenol-45n teichoic acid -> 45 AMP + 45 H2O + 45 Diphosphate + Prenol-45n teichoic acid-alanine substituted in the cytosol. D-alanine-polyphosphoribitol ligase, encoded by (dltC or HMPREF9394_RS10815) and HMPREF9394_RS10805 and HMPREF9394_RS10820 and HMPREF9394_RS10810. MetaNetX MNXR28649.
- Peptidoglycan polymer (n-1 subunits) + Prenol-45n teichoic acid-alanine substituted <-> glycerol teichoic acid (n=45), linked, D-ala substituted + Undecaprenyl phosphate in the cytosol. Teichoic acid D-alanine substituted export, no gene assigned. MetaNetX MNXR28654.
- UDP-N-acetyl-alpha-D-glucosamine(2-) + Undecaprenyl phosphate -> UMP + Undecaprenyl diphospho N-acetyl-glucosamine in the cytosol. UDP-N-acetylglucosamine:undecaprenylphosphate N-acetylglucosamine -1-phosphate transferase (EC 2.7.8.33), encoded by HMPREF9394_RS08665. MetaNetX MNXR81467.
- H2O + 30 UDP-N-acetyl-D-galactosamine(2-) + 30 UDPglucose <-> minor teichoic acid (acetylgalactosamine glucose phosphate, n=30) + 30 UDP + 30 UMP in the cytosol. Minor teichoic acid synthesis (n=30), no gene assigned. MetaNetX MNXR84311.
- UDP-N-acetylmuramoyl-L-alanyl-gamma-D-glutamyl-L-lysyl-D-alanyl-D-alanine + Undecaprenyl phosphate -> Undecaprenyl-diphospho-N-acetylmuramoyl-L-alanyl-gamma-D-glutamyl-L-lysyl-D-alanyl-D-alanine + UMP in the cytosol. phospho-N-acetylmuramoyl-pentapeptide-transferase (gamma-glutamate) (EC 2.7.8.13), encoded by HMPREF9394_RS08260 or WP_004185601.1. MetaNetX MNXR55822.
- Undecaprenyl-diphospho-N-acetylmuramoyl-L-alanyl-gamma-D-glutamyl-L-lysyl-D-alanyl-D-alanine + UDP-N-acetyl-alpha-D-glucosamine(2-) -> H+ + Undecaprenyl-diphospho-N-acetylmuramoyl-(N-acetylglucosamine)-L-alanyl-gamma-D-glutamyl-L-lysyl-D-alanyl-D-alanine + UDP in the cytosol. UDP-N-acetylglucosamine-N-acetylmuramyl-(pentapeptide)pyrophosphoryl-undecaprenol N-acetylglucosamine transferase (EC 2.4.1.227), encoded by HMPREF9394_RS02460 or WP_004187883.1. MetaNetX MNXR55984.
- ATP + Ammonium + Undecaprenyl-diphospho-N-acetylmuramoyl-(N-acetylglucosamine)-L-alanyl-gamma-D-glutamyl-L-lysyl-D-alanyl-D-alanine -> ADP + H+ + phosphate + Undecaprenyl-diphospho-N-acetylmuramoyl-(N-acetylglucosamine)-L-alanyl-D-isoglutaminyl-L-lysyl-D-alanyl-D-alanine in the cytosol. glutamine synthetase (uaaGgla) (EC 6.3.1.2), encoded by HMPREF9394_RS00810. MetaNetX MNXR83020.
- Undecaprenyl phosphate + UDP-N-acetylmuramoyl-L-alanyl-D-glutamyl-meso-2,6-diaminopimeloyl-D-alanyl-D-alanine -> Undecaprenyl-diphospho-N-acetylmuramoyl-L-alanyl-D-glutamyl-meso-2,6-diaminopimeloyl-D-alanyl-D-alanine + UMP in the cytosol. phospho-N-acetylmuramoyl-pentapeptide-transferase (meso-2,6-diaminopimelate) (EC 2.7.8.13), encoded by HMPREF9394_RS08260 or WP_004185601.1. MetaNetX MNXR4101.
- UDP-N-acetyl-alpha-D-glucosamine(2-) + Undecaprenyl-diphospho-N-acetylmuramoyl-L-alanyl-D-glutamyl-meso-2,6-diaminopimeloyl-D-alanyl-D-alanine -> H+ + Undecaprenyl-diphospho-N-acetylmuramoyl-(N-acetylglucosamine)-L-ala-D-glu-meso-2,6-diaminopimeloyl-D-ala-D-ala + UDP in the cytosol. UDP-N-acetylglucosamine-N-acetylmuramyl-(pentapeptide)pyrophosphoryl-undecaprenol N-acetylglucosamine transferase (EC 2.4.1.227), encoded by HMPREF9394_RS02460 or WP_004187883.1. MetaNetX MNXR55985.
- ATP + Ammonium + Undecaprenyl-diphospho-N-acetylmuramoyl-(N-acetylglucosamine)-L-ala-D-glu-meso-2,6-diaminopimeloyl-D-ala-D-ala -> ADP + H+ + phosphate + Undecaprenyl-diphospho-N-acetylmuramoyl-(N-acetylglucosamine)-L-alanyl-D-glutaminyl-meso-2,6-diaminopimeloyl-D-alanyl-D-alanine in the cytosol. glutamine synthetase (uaagmda) (EC 6.3.1.2), encoded by HMPREF9394_RS00810. MetaNetX MNXR83021.
- Peptidoglycan polymer (n-1 subunits) + H+ + Undecaprenyl-diphospho-N-acetylmuramoyl-(N-acetylglucosamine)-L-ala-D-glu-meso-2,6-diaminopimeloyl-D-ala-D-ala -> Peptidoglycan polymer (n subunits) + CO2 + Undecaprenyl diphosphate in the cytosol. Peptidoglycan subunit synthesis, encoded by HMPREF9394_RS00200 or HMPREF9394_RS08210 or HMPREF9394_RS09825. MetaNetX MNXR67415.
- H2O + Undecaprenyl diphosphate -> H+ + phosphate + Undecaprenyl phosphate in the cytosol. undecaprenyl-diphosphatase (EC 3.6.1.27), encoded by HMPREF9394_RS08675 or WP_002902429.1. MetaNetX MNXR55989.
- Peptidoglycan polymer (n-1 subunits) + Prenol-45n teichoic acid-glucose substituted <-> glycerol teichoic acid (n=45), linked, glucose substituted + Undecaprenyl phosphate in the cytosol. Teichoic acid glucose substituted export, no gene assigned. MetaNetX MNXR28653.
- Peptidoglycan polymer (n-1 subunits) + Prenol-45n teichoic acid <-> glycerol teichoic acid (n=45), linked, unsubstituted + Undecaprenyl phosphate in the cytosol. Teichoic acid unsubstituted export, no gene assigned. MetaNetX MNXR28652.
- Prenol-45n teichoic acid + 45 UDPglucose <-> 45 H+ + Prenol-45n teichoic acid-glucose substituted + 45 UDP in the cytosol. Polyglycerol-phosphate alpha-glucosyltransferase, no gene assigned. MetaNetX MNXR80491.
- Ethanolamine -> Acetaldehyde + Ammonium in the cytosol. Ethanolamine ammonia-lyase (EC 4.3.1.7), encoded by HMPREF9394_RS01855 or HMPREF9394_RS01860 or (HMPREF9394_RS10320 or WP_002907678.1). Rhea 15316; KEGG R00749; MetaNetX MNXR97968.
- Ethanolamine + phosphate -> (2-Aminoethyl)phosphonate + Hydrogen peroxide in the cytosol. Ethanolamine phosphorylase (EC 4.99.1.-), encoded by HMPREF9394_RS01635. MetaNetX MNXR15609.
- Acetyl-CoA + D-Glucosamine 1-phosphate -> N-Acetyl-D-glucosamine 1-phosphate + CoA + H+ in the cytosol. glucosamine-1-phosphate N-acetyltransferase (EC 2.3.1.157), encoded by 888821.3.800_5_4.peg. MetaNetX MNXR2417.
- ATP + Ammonium + Undecaprenyl-diphospho-N-acetylmuramoyl-(N-acetylglucosamine)-L-alanyl-D-glutamyl-L-lysyl-D-alanyl-D-alanine -> ADP + H+ + phosphate + Undecaprenyl-diphospho-N-acetylmuramoyl-(N-acetylglucosamine)-L-alanyl-D-glutaminyl-L-lysyl-D-alanyl-D-alanine in the cytosol. glutamine synthetase (uaaAgld) (EC 6.3.1.2), encoded by HMPREF9394_RS00810. MetaNetX MNXR83019.
- Glycerol 3-phosphate + fa6coa,Iso-C16:0 CoA Isohexadecanoyl-CoA <-> 1-hexadecanoyl-sn-glycerol 3-phosphate + CoA in the cytosol. Hexadecanoyl(palmitoyl)-glycerol-3-phosphate O-acyltransferase, encoded by WP_002912552.1 or (HMPREF9394_RS10385 and HMPREF9394_RS05170). MetaNetX MNXR80496.
- 1,2-Diisoheptadecanoyl-sn-glycerol + UDPglucose <-> H+ + Monoglucosyl-1,2 diisoheptadecanoylglycerol + UDP in the cytosol. isoheptadecanoyl-UDP-glucosyltransferase (monoglucosyl), no gene assigned. MetaNetX MNXR80528.
- Monoglucosyl-1,2 diisoheptadecanoylglycerol + UDPglucose <-> Diglucosyl-1,2 diisoheptadecanoylglycerol + H+ + UDP in the cytosol. isoheptadecanoyl-UDP-glucosyltransferase (diglucosyl), no gene assigned. MetaNetX MNXR80519.
- 24 CDPglycerol + Diglucosyl-1,2 diisoheptadecanoylglycerol <-> 24 CMP + 24 H+ + Isoheptadecanoyllipoteichoic acid (n=24), linked, unsubstituted in the cytosol. isoheptadecanoyl-lipoteichoic acid synthesis (n=24), linked, unsubstituted (EC 2.7.8.12), no gene assigned. MetaNetX MNXR28749.
- Isoheptadecanoyllipoteichoic acid (n=24), linked, unsubstituted + 24 UDPglucose <-> 24 H+ + Isoheptadecanoyllipoteichoic acid (n=24), linked, glucose substituted + 24 UDP in the cytosol. Isoheptadecanoyl-lipoteichoic acid synthesis n=24 linked glucose substituted, no gene assigned. MetaNetX MNXR80537.
- 24 D-alanine + 24 ATP + Isoheptadecanoyllipoteichoic acid (n=24), linked, unsubstituted -> 24 AMP + 24 H2O + Isoheptadecanoyllipoteichoic acid (n=24), linked, D-alanine substituted + 24 Diphosphate in the cytosol. Isoheptadecanoyl-lipoteichoic acid synthesis n=24 unlinked D-alanine substituted, encoded by HMPREF9394_RS10820. MetaNetX MNXR28776.
- Isoheptadecanoyllipoteichoic acid (n=24), linked, unsubstituted + 24 UDP-N-acetyl-alpha-D-glucosamine(2-) <-> 24 H+ + Isoheptadecanoyllipoteichoic acid (n=24), linked, N-acetyl-D-glucosamine + 24 UDP in the cytosol. isoheptadecanoyl-lipoteichoic acid synthesis (n=24), linked, N-acetylglucosamine substituted (EC 2.7.8.-), encoded by HMPREF9394_RS08665. MetaNetX MNXR67457.
- D-Glucosamine 1-phosphate <-> D-Glucosamine 6-phosphate in the cytosol. phosphoglucosamine mutase (EC 5.4.2.10), encoded by 888821.3.1650_3.peg. MetaNetX MNXR4183.
- Glycerol 3-phosphate + Stearoyl-CoA (n-C18:0CoA) -> 1-octadecanoyl-sn-glycerol 3-phosphate + CoA in the cytosol. Stearoyl-glycerol-3-phosphate O-acyltransferase, encoded by WP_002912552.1 or (HMPREF9394_RS05170 and HMPREF9394_RS10385). MetaNetX MNXR92341.
- 1,2-Diacyl-sn-glycerol (dioctadecanoyl, n-C18:0) + UDPglucose -> H+ + Monoglucosyl-1,2 distearoylglycerol + UDP in the cytosol. Stearoyl-UDP-glucosyltransferase monoglucosyl, no gene assigned. MetaNetX MNXR94335.
- Monoglucosyl-1,2 distearoylglycerol + UDPglucose -> Diglucosyl-1,2 distearoylglycerol + H+ + UDP in the cytosol. Stearoyl-UDP-glucosyltransferase diglucosyl, no gene assigned. MetaNetX MNXR80518.
- 24 CDPglycerol + Diglucosyl-1,2 distearoylglycerol <-> 24 CMP + 24 H+ + Stearoyllipoteichoic acid (n=24), linked, unsubstituted in the cytosol. stearoyl-lipoteichoic acid synthesis (n=24), linked, unsubstituted (EC 2.7.8.12), no gene assigned. MetaNetX MNXR28748.
- Stearoyllipoteichoic acid (n=24), linked, unsubstituted + 24 UDPglucose <-> 24 H+ + Stearoyllipoteichoic acid (n=24), linked, glucose substituted + 24 UDP in the cytosol. Stearoyl-lipoteichoic acsd synthesis n=24 linked glucose substituted, no gene assigned. MetaNetX MNXR80536.
- 24 D-alanine + 24 ATP + Stearoyllipoteichoic acid (n=24), linked, unsubstituted -> 24 AMP + 24 H2O + 24 Diphosphate + Stearoyllipoteichoic acid (n=24), linked, D-alanine substituted in the cytosol. Stearoyl-lipoteichoic acid synthesis n=24 unlinked D-alanine substituted, encoded by HMPREF9394_RS10820. MetaNetX MNXR28775.
- Stearoyllipoteichoic acid (n=24), linked, unsubstituted + 24 UDP-N-acetyl-alpha-D-glucosamine(2-) <-> 24 H+ + Stearoyllipoteichoic acid (n=24), linked, N-acetyl-D-glucosamine + 24 UDP in the cytosol. stearoyl-lipoteichoic acid synthesis (n=24), linked, N-acetylglucosamine substituted (EC 2.7.8.-), encoded by HMPREF9394_RS08665. MetaNetX MNXR67456.
- Glycerol 3-phosphate + Tetradecanoyl-CoA (n-C14:0CoA) <-> 1-tetradecanoyl-sn-glycerol 3-phosphate + CoA in the cytosol. Tetradecanoyl-CoA(myristoyl)-glycerol-3-phosphate O-acyltransferase, encoded by WP_002912552.1 or (HMPREF9394_RS05170 and HMPREF9394_RS10385). MetaNetX MNXR28660.
- dTDP-4-dehydro-6-deoxy-alpha-D-glucose(2-) -> dTDP-4-dehydro-6-deoxy-L-mannose(2-) in the cytosol. DTDP-4-Dehydrorhamnose 3, 5-Epimerase (EC 5.1.3.13), encoded by HMPREF9394_RS05930 or WP_009443641.1. MetaNetX MNXR74752.
- 24 CDPglycerol + Diglucosyl-1,2 dianteisoheptadecanoylglycerol <-> Anteisoheptadecanoyllipoteichoic acid (n=24), linked, unsubstituted + 24 CMP + 24 H+ in the cytosol. anteisoheptadecanoyl-lipoteichoic acid synthesis (n=24), linked, unsubstituted (EC 2.7.8.12), no gene assigned. MetaNetX MNXR28750.
- Anteisoheptadecanoyllipoteichoic acid (n=24), linked, unsubstituted + 24 UDPglucose <-> Anteisoheptadecanoyllipoteichoic acid (n=24), linked, glucose substituted + 24 H+ + 24 UDP in the cytosol. Anteisoheptadecanoyl-lipoteichoic acid synthesis n=24 linked glucose substituted, no gene assigned. MetaNetX MNXR80538.
- Anteisoheptadecanoyllipoteichoic acid (n=24), linked, unsubstituted + 24 D-alanine + 24 ATP -> Anteisoheptadecanoyllipoteichoic acid (n=24), linked, D-alanine substituted + 24 AMP + 24 H2O + 24 Diphosphate in the cytosol. Anteisoheptadecanoyl-lipoteichoic acid synthesis n=24 unlinked D-alanine substituted, encoded by HMPREF9394_RS10820. MetaNetX MNXR28777.
- Anteisoheptadecanoyllipoteichoic acid (n=24), linked, unsubstituted + 24 UDP-N-acetyl-alpha-D-glucosamine(2-) <-> Anteisoheptadecanoyllipoteichoic acid (n=24), linked, N-acetyl-D-glucosamine + 24 H+ + 24 UDP in the cytosol. anteisoheptadecanoyl-lipoteichoic acid synthesis (n=24), linked, N-acetylglucosamine substituted (EC 2.7.8.-), encoded by HMPREF9394_RS08665. MetaNetX MNXR67458.
- 24 D-alanine + 24 ATP + Myristoyllipoteichoic acid (n=24), linked, unsubstituted -> 24 AMP + 24 H2O + Myristoyllipoteichoic acid (n=24), linked, D-alanine substituted + 24 Diphosphate in the cytosol. Myristoyl-lipoteichoic acid synthesis n=24 unlinked D-alanine substituted, encoded by HMPREF9394_RS10820. MetaNetX MNXR94336.
- 24 D-alanine + 24 ATP + Palmitoyllipoteichoic acid (n=24), linked, unsubstituted -> 24 AMP + 24 H2O + Palmitoyllipoteichoic acid (n=24), linked, D-alanine substituted + 24 Diphosphate in the cytosol. Palmitoyl-lipoteichoic acid synthesis n=24 unlinked D-alanine substituted, encoded by HMPREF9394_RS10820. MetaNetX MNXR28773.
- Anteisopentadecanoyllipoteichoic acid (n=24), linked, unsubstituted + 24 D-alanine + 24 ATP -> Anteisopentadecanoyllipoteichoic acid (n=24), linked, D-alanine substituted + 24 AMP + 24 H2O + 24 Diphosphate in the cytosol. Anteisopentadecanoyl-lipoteichoic acid synthesis n=24 unlinked D-alanine substituted, encoded by HMPREF9394_RS10820. MetaNetX MNXR80543.
- 24 D-alanine + 24 ATP + Isotetradecanoyllipoteichoic acid (n=24), linked, unsubstituted -> 24 AMP + 24 H2O + Isotetradecanoyllipoteichoic acid (n=24), linked, D-alanine substituted + 24 Diphosphate in the cytosol. Isotetradecanoyl-lipoteichoic acid synthesis n=24 unlinked D-alanine substituted, encoded by HMPREF9394_RS10820. MetaNetX MNXR28778.
- 24 D-alanine + 24 ATP + Isopentadecanoyllipoteichoic acid (n=24), linked, unsubstituted -> 24 AMP + 24 H2O + Isopentadecanoyllipoteichoic acid (n=24), linked, D-alanine substituted + 24 Diphosphate in the cytosol. Isopentadecanoyl-lipoteichoic acid synthesis n=24 unlinked D-alanine substituted, encoded by HMPREF9394_RS10820. MetaNetX MNXR28779.
- 24 D-alanine + 24 ATP + Isohexadecanoyllipoteichoic acid (n=24), linked, unsubstituted -> 24 AMP + 24 H2O + Isohexadecanoyllipoteichoic acid (n=24), linked, D-alanine substituted + 24 Diphosphate in the cytosol. Isohexadecanoyl-lipoteichoic acid synthesis n=24 unlinked D-alanine substituted, encoded by HMPREF9394_RS10820. MetaNetX MNXR28781.
- Myristoyllipoteichoic acid (n=24), linked, unsubstituted + 24 UDP-N-acetyl-alpha-D-glucosamine(2-) <-> 24 H+ + Myristoyllipoteichoic acid (n=24), linked, N-acetyl-D-glucosamine + 24 UDP in the cytosol. myristoyl-lipoteichoic acid synthesis (n=24), linked, N-acetylglucosamine substituted (EC 2.7.8.-), encoded by HMPREF9394_RS08665. MetaNetX MNXR67455.
- Palmitoyllipoteichoic acid (n=24), linked, unsubstituted + 24 UDP-N-acetyl-alpha-D-glucosamine(2-) <-> 24 H+ + Palmitoyllipoteichoic acid (n=24), linked, N-acetyl-D-glucosamine + 24 UDP in the cytosol. palmitoyl-lipoteichoic acid synthesis (n=24), linked, N-acetylglucosamine substituted (EC 2.7.8.-), encoded by HMPREF9394_RS08665. MetaNetX MNXR67454.
- Anteisopentadecanoyllipoteichoic acid (n=24), linked, unsubstituted + 24 UDP-N-acetyl-alpha-D-glucosamine(2-) <-> Anteisopentadecanoyllipoteichoic acid (n=24), linked, N-acetyl-D-glucosamine + 24 H+ + 24 UDP in the cytosol. anteisopentadecanoyl-lipoteichoic acid synthesis (n=24), linked, N-acetylglucosamine substituted (EC 2.7.8.-), encoded by HMPREF9394_RS08665. MetaNetX MNXR67461.
- Isotetradecanoyllipoteichoic acid (n=24), linked, unsubstituted + 24 UDP-N-acetyl-alpha-D-glucosamine(2-) <-> 24 H+ + Isotetradecanoyllipoteichoic acid (n=24), linked, N-acetyl-D-glucosamine + 24 UDP in the cytosol. isotetradecanoyl-lipoteichoic acid synthesis (n=24), linked, N-acetylglucosamine substituted (EC 2.7.8.-), encoded by HMPREF9394_RS08665. MetaNetX MNXR67459.
- Isopentadecanoyllipoteichoic acid (n=24), linked, unsubstituted + 24 UDP-N-acetyl-alpha-D-glucosamine(2-) <-> 24 H+ + Isopentadecanoyllipoteichoic acid (n=24), linked, N-acetyl-D-glucosamine + 24 UDP in the cytosol. isopentadecanoyl-lipoteichoic acid synthesis (n=24), linked, N-acetylglucosamine substituted (EC 2.7.8.-), encoded by HMPREF9394_RS08665. MetaNetX MNXR67460.
- Isohexadecanoyllipoteichoic acid (n=24), linked, unsubstituted + 24 UDP-N-acetyl-alpha-D-glucosamine(2-) <-> 24 H+ + Isohexadecanoyllipoteichoic acid (n=24), linked, N-acetyl-D-glucosamine + 24 UDP in the cytosol. isohexadecanoyl-lipoteichoic acid synthesis (n=24), linked, N-acetylglucosamine substituted (EC 2.7.8.-), encoded by HMPREF9394_RS08665. MetaNetX MNXR67462.
- H+ + NADPH + UDP-N-acetyl-3-O-(1-carboxyvinyl)-D-glucosamine -> NADP+ + UDP-N-acetylmuramate in the cytosol. UDP-N-acetylenolpyruvoylglucosamine reductase (EC 1.1.1.158), encoded by WP_032912043.1 or WP_002897679.1 or HMPREF9394_RS04270. MetaNetX MNXR55988.
- L-alanine + ATP + UDP-N-acetylmuramate -> ADP + H+ + phosphate + UDP-N-acetylmuramoyl-L-alanine in the cytosol. UDP-N-acetylmuramoyl-L-alanine synthetase (EC 6.3.2.8), encoded by HMPREF9394_RS07940. MetaNetX MNXR55986.
- ATP + D-Glutamate + UDP-N-acetylmuramoyl-L-alanine -> ADP + H+ + phosphate + UDP-N-acetylmuramoyl-L-alanyl-D-glutamate in the cytosol. UDP-N-acetylmuramoyl-L-alanyl-D-glutamate synthetase (EC 6.3.2.9), encoded by HMPREF9394_RS02455 or WP_032912062.1. MetaNetX MNXR5205.
- ATP + L-lysine + UDP-N-acetylmuramoyl-L-alanyl-D-glutamate <-> ADP + H+ + phosphate + UDP-N-acetylmuramoyl-L-alanyl-alpha-D-glutamyl-L-lysine in the cytosol. UDP-N-acetylmuramoyl-L-alanyl-D-glutamate:L-lysine ligase, encoded by WP_004185213.1 or HMPREF9394_RS09625.
- meso-2,6-Diaminoheptanedioate + ATP + UDP-N-acetylmuramoyl-L-alanyl-D-glutamate -> ADP + H+ + phosphate + UDP-N-acetylmuramoyl-L-alanyl-D-gamma-glutamyl-meso-2,6-diaminopimelate in the cytosol. UDP-N-acetylmuramoyl-L-alanyl-D-glutamyl-meso-2,6-diaminopimelate synthetase (EC 6.3.2.13), encoded by WP_002918505.1 or WP_004185838.1. MetaNetX MNXR5186.
- D-Alanyl-D-alanine + ATP + UDP-N-acetylmuramoyl-L-alanyl-D-gamma-glutamyl-meso-2,6-diaminopimelate -> ADP + H+ + phosphate + UDP-N-acetylmuramoyl-L-alanyl-D-glutamyl-meso-2,6-diaminopimeloyl-D-alanyl-D-alanine in the cytosol. UDP-N-acetylmuramoyl-L-alanyl-D-glutamyl-meso-2,6-diaminopimeloyl-D-alanyl-D-alanine synthetase (EC 6.3.2.15), no gene assigned. MetaNetX MNXR5251.
- Farnesyl diphosphate + 8 Isopentenyl diphosphate -> 8 Diphosphate + Undecaprenyl diphosphate in the cytosol. Undecaprenyl diphosphate synthase (EC 2.5.1.31), encoded by HMPREF9394_RS09185. MetaNetX MNXR55990.
- 2-Octaprenyl-6-methoxy-1,4-benzoquinone + S-Adenosyl-L-methionine -> 2-Octaprenyl-3-methyl-6-methoxy-1,4-benzoquinone + S-Adenosyl-L-homocysteine + H+ in the cytosol. URFGTT (EC 2.1.1.-), encoded by 888821.3.2120_13.peg. MetaNetX MNXR56039.

Genes: HMPREF9394_RS08665, dltC, HMPREF9394_RS10815, HMPREF9394_RS10805, HMPREF9394_RS10820, HMPREF9394_RS10810, WP_004185213.1, HMPREF9394_RS09625, WP_004185601.1, HMPREF9394_RS08260, HMPREF9394_RS01855, HMPREF9394_RS01860, HMPREF9394_RS10320, WP_002907678.1, HMPREF9394_RS01635, 888821.3.800_5_4.peg, HMPREF9394_RS00810, WP_002912552.1, HMPREF9394_RS10385, HMPREF9394_RS05170, HMPREF9394_RS00200, HMPREF9394_RS08210, HMPREF9394_RS09825, 888821.3.1650_3.peg, HMPREF9394_RS05930, WP_009443641.1, WP_002918505.1, WP_004185838.1, HMPREF9394_RS02460, WP_004187883.1, HMPREF9394_RS02455, WP_032912062.1, HMPREF9394_RS07940, WP_032912043.1, WP_002897679.1, HMPREF9394_RS04270, HMPREF9394_RS08675, WP_002902429.1, HMPREF9394_RS09185, 888821.3.2120_13.peg